Organism: Mus musculus (translated from human by orthology)

Regulation collected from pathway and interaction resources:
1. Tp53bp1 (TP53-binding protein 1) activates [this gene product] [BioGRID, HINT, HPRD, IntAct, SPIKE; PMID 14576432, 15456759, 17690115, 19414588, 19481982]
2. Atr acts on [this gene product] [SPIKE; PMID 17478428]
3. Binding partners, no direction known: Ash2l [HINT, IntAct; PMID 17178841, 17500065, 17925232, 33961781]; H2ac1 [HINT, Lit-BM-17; PMID 22064073]; H2ac12 [HINT, Lit-BM-17; PMID 22064073]; H2ac20 [HINT, Lit-BM-17; PMID 22064073]; H2ac21 [HINT, Lit-BM-17; PMID 22064073]; H2ac25 [HINT, Lit-BM-17; PMID 22064073]; H2ac4 [HINT, Lit-BM-17; PMID 22064073]; H2aj [HINT, Lit-BM-17; PMID 22064073]; H2ax [HINT, Lit-BM-17; PMID 22064073]; Hist1h2af [HINT, Lit-BM-17; PMID 22064073]; Hist2h2aa1; Hist2h2aa2 [HINT, Lit-BM-17; PMID 22064073]; Pagr1a [BioGRID, HINT, HPRD, IntAct; PMID 19124460, 17178841, 17500065, 33961781]; Rbbp5 [HINT, IntAct; PMID 17178841, 17500065, 17925232, 33961781]; Wdr5 [HINT, IntAct; PMID 17178841, 17500065, 17925232, 33961781]

Target: Paxip1
Identifier: Q6NZQ4
Protein name: PAX-interacting protein 1